Regulon: Araha.17172s0006 targets
Species: Arabidopsis halleri
Database: PlantRegMap
Method: promoter motif matches that lie in conserved elements or pass the FunTFBS conservation filter

Targets with a functional binding site (FunTFBS) (181):
Araha.5354s0010, Araha.17825s0002, Araha.2459s0008, Araha.2152s0004, Araha.2117s0001, Araha.1353s0003, Araha.0887s0003, Araha.7505s0007, Araha.13956s0004, Araha.10304s0003, Araha.31158s0004, Araha.41052s0003, Araha.0689s0011, Araha.6095s0003, Araha.9585s0001, Araha.13651s0010, Araha.7299s0003, Araha.11357s0009, Araha.4647s0005, Araha.19157s0011, Araha.4168s0002, Araha.42090s0002, Araha.4056s0009, Araha.0656s0019, Araha.30680s0009,
Araha.1295s0003, Araha.6120s0002, Araha.4747s0004, Araha.7647s0005, Araha.15695s0003, Araha.6174s0015, Araha.14319s0011, Araha.3034s0030, Araha.3284s0014, Araha.0650s0017, Araha.4092s0015, Araha.5839s0002, Araha.4629s0023, Araha.4507s0003, Araha.23444s0001, Araha.4647s0006, Araha.1164s0011, Araha.0602s0018, Araha.1482s0005, Araha.0971s0002, Araha.0568s0007, Araha.0443s0012, Araha.9554s0002, Araha.0396s0001, Araha.12970s0003,
Araha.0091s0020, Araha.24227s0004, Araha.2152s0039, Araha.2759s0005, Araha.6262s0004, Araha.3455s0003, Araha.13094s0002, Araha.0009s0005, Araha.17470s0010, Araha.1149s0001, Araha.9570s0015, Araha.0656s0018, Araha.21010s0013, Araha.9089s0004, Araha.0550s0042, Araha.2506s0009, Araha.22229s0002, Araha.1407s0012, Araha.25299s0012, Araha.4425s0021, Araha.5144s0006, Araha.1353s0004, Araha.6236s0017, Araha.9655s0003, Araha.7395s0010,
Araha.7389s0010, Araha.11532s0001, Araha.24857s0001, Araha.9617s0006, Araha.5540s0007, Araha.0439s0006, Araha.27544s0002, Araha.12795s0010, Araha.29475s0001, Araha.5892s0002, Araha.5551s0003, Araha.16849s0004, Araha.29413s0009, Araha.4092s0014, Araha.0028s0007, Araha.6003s0002, Araha.10017s0005, Araha.8306s0012, Araha.18696s0011, Araha.1420s0015, Araha.4433s0014, Araha.39200s0002, Araha.7612s0016, Araha.3271s0003, Araha.1122s0014,
Araha.9637s0004, Araha.12575s0005, Araha.27544s0001, Araha.27238s0003, Araha.17083s0009, Araha.2698s0001, Araha.16901s0006, Araha.7640s0010, Araha.0879s0007, Araha.1832s0009, Araha.2511s0001, Araha.39200s0006, Araha.4507s0012, Araha.5366s0008, Araha.0550s0041, Araha.1929s0003, Araha.7962s0011, Araha.7517s0014, Araha.2214s0003, Araha.3134s0021, Araha.22349s0003, Araha.26942s0007, Araha.7025s0002, Araha.6840s0006, Araha.15429s0006,
Araha.0764s0001, Araha.19031s0001, Araha.12619s0012, Araha.13956s0005, Araha.12420s0001, Araha.7389s0011, Araha.7109s0016, Araha.0568s0006, Araha.6332s0003, Araha.0971s0013, Araha.4507s0002, Araha.5946s0004, Araha.7805s0008, Araha.7517s0017, Araha.9455s0003, Araha.1819s0005, Araha.1435s0004, Araha.12285s0005, Araha.1407s0046, Araha.7299s0002, Araha.2321s0007, Araha.9925s0012, Araha.14596s0003, Araha.0105s0003, Araha.5675s0001,
Araha.4249s0012, Araha.6310s0001, Araha.49879s0006, Araha.12285s0011, Araha.4885s0002, Araha.4747s0005, Araha.0689s0010, Araha.2878s0006, Araha.2867s0001, Araha.11952s0003, Araha.12224s0007, Araha.0898s0003, Araha.27096s0003, Araha.11126s0016, Araha.5551s0002, Araha.10518s0004, Araha.17470s0011, Araha.1929s0002, Araha.3034s0002, Araha.10656s0016, Araha.37115s0004, Araha.0201s0004, Araha.0550s0028, Araha.15352s0006, Araha.0550s0010,
Araha.9569s0005, Araha.1089s0006, Araha.10017s0007, Araha.0351s0002, Araha.6840s0007, Araha.0028s0016

Targets with a motif in a conserved element (212):
Araha.0183s0004 Araha.0246s0007 Araha.0279s0001 Araha.0408s0003 Araha.0408s0009 Araha.0501s0004 Araha.0550s0001 Araha.0550s0049 Araha.0602s0019 Araha.0632s0015 Araha.0722s0001 Araha.0732s0004 Araha.0887s0006 Araha.0971s0004 Araha.10082s0001 Araha.10203s0007 Araha.10219s0008 Araha.10220s0002 Araha.10220s0003 Araha.10415s0003 Araha.10508s0001 Araha.10539s0004 Araha.10584s0005 Araha.10584s0006 Araha.10593s0002
Araha.10643s0021 Araha.10643s0022 Araha.10862s0005 Araha.10976s0014 Araha.11074s0004 Araha.11359s0003 Araha.1159s0014 Araha.11952s0004 Araha.12215s0007 Araha.12285s0006 Araha.12520s0003 Araha.12520s0010 Araha.12632s0007 Araha.12632s0008 Araha.1272s0006 Araha.12776s0014 Araha.12798s0016 Araha.12798s0017 Araha.12821s0001 Araha.12857s0004 Araha.12857s0005 Araha.1295s0004 Araha.1306s0001 Araha.13135s0002 Araha.1329s0017
Araha.13311s0004 Araha.13516s0009 Araha.13651s0008 Araha.13672s0004 Araha.13692s0008 Araha.1403s0012 Araha.14169s0016 Araha.1416s0009 Araha.14171s0001 Araha.14286s0001 Araha.14319s0002 Araha.1433s0013 Araha.14366s0001 Araha.14378s0005 Araha.14387s0015 Araha.1448s0014 Araha.14705s0004 Araha.14910s0004 Araha.14926s0005 Araha.15447s0009 Araha.15447s0012 Araha.15521s0004 Araha.1578s0027 Araha.1578s0028 Araha.1610s0030
Araha.1612s0016 Araha.1657s0007 Araha.1657s0013 Araha.16662s0001 Araha.17302s0002 Araha.17879s0001 Araha.17962s0004 Araha.18004s0009 Araha.18229s0002 Araha.18229s0003 Araha.18278s0013 Araha.1845s0002 Araha.1929s0005 Araha.19466s0006 Araha.19790s0001 Araha.20392s0008 Araha.20436s0006 Araha.20874s0001 Araha.2119s0019 Araha.2124s0002 Araha.2152s0035 Araha.2206s0001 Araha.2210s0024 Araha.2249s0008 Araha.2258s0007
Araha.2280s0011 Araha.23435s0002 Araha.23803s0003 Araha.24212s0002 Araha.2549s0011 Araha.25676s0010 Araha.25896s0002 Araha.26165s0001 Araha.26207s0002 Araha.2632s0001 Araha.2637s0017 Araha.26713s0001 Araha.26713s0002 Araha.26867s0002 Araha.2687s0008 Araha.2699s0004 Araha.27115s0001 Araha.2722s0016 Araha.28413s0005 Araha.28557s0001 Araha.2923s0001 Araha.3034s0016 Araha.3034s0027 Araha.3067s0006 Araha.30680s0007
Araha.30733s0001 Araha.30759s0005 Araha.30828s0010 Araha.3093s0006 Araha.3105s0018 Araha.3134s0005 Araha.3205s0003 Araha.3205s0004 Araha.3205s0012 Araha.3248s0006 Araha.32519s0001 Araha.3287s0001 Araha.3287s0018 Araha.33356s0004 Araha.3353s0007 Araha.3358s0007 Araha.3405s0002 Araha.34258s0001 Araha.3449s0007 Araha.35519s0002 Araha.3775s0002 Araha.37983s0004 Araha.38372s0007 Araha.3974s0002 Araha.3975s0004
Araha.3975s0016 Araha.4056s0014 Araha.4056s0024 Araha.4092s0011 Araha.4157s0001 Araha.4221s0001 Araha.4235s0013 Araha.4235s0014 Araha.4300s0012 Araha.43105s0001 Araha.4571s0001 Araha.4629s0010 Araha.4765s0004 Araha.4834s0001 Araha.4860s0011 Araha.4968s0001 Araha.4968s0002 Araha.5106s0002 Araha.5199s0001 Araha.5647s0002 Araha.5856s0002 Araha.5988s0003 Araha.6196s0007 Araha.6196s0008 Araha.6213s0006
Araha.6366s0010 Araha.6740s0016 Araha.6761s0006 Araha.6928s0005 Araha.6937s0003 Araha.6970s0020 Araha.7024s0003 Araha.7024s0005 Araha.7100s0006 Araha.7369s0011 Araha.7369s0012 Araha.7406s0022 Araha.7575s0003 Araha.7635s0002 Araha.7683s0002 Araha.8092s0028 Araha.8148s0009 Araha.8490s0013 Araha.8772s0003 Araha.8772s0004 Araha.8887s0002 Araha.8919s0007 Araha.9027s0002 Araha.9089s0006 Araha.9112s0001
Araha.9206s0001 Araha.9216s0001 Araha.9375s0003 Araha.9375s0004 Araha.9614s0014 Araha.9614s0015 Araha.9819s0003 Araha.9877s0008 Araha.9877s0009 Araha.9878s0001 Araha.9878s0002 Araha.9878s0006
